# Protein biosynthesis > ribosome biogenesis > large ribosomal subunit (LSU) > LSU processome > pre-60S ribosomal subunit nuclear export > NOC export complexes > component NOC3

Organism: Cucumis sativus L.
Source: MapMan bin assignment (PLAZA 5.0)

Genes assigned to this bin (1):
- CsaV3_7G022820

Identifier: 17.1.2.2.2.1.3
Parent bin: Protein biosynthesis > ribosome biogenesis > large ribosomal subunit (LSU) > LSU processome > pre-60S ribosomal subunit nuclear export > NOC export complexes
